# Cell cycle organisation > DNA replication > initiation > GINS DNA replication fork maintenance complex > component SLD5

Organism: Vanilla planifolia
Source: MapMan bin assignment (PLAZA 5.0)

Genes assigned to this bin (3):
- HPP92_026067
- HPP92_026068
- HPP92_027744

Identifier: 13.2.2.5.4
Parent bin: Cell cycle organisation > DNA replication > initiation > GINS DNA replication fork maintenance complex
